DTDP-L-rhamnose biosynthesis in Propionispora hippei DSM 15287

Class: Carbohydrate biosynthesis. Proteins placed by automatic annotation (unreviewed entries).

Member: dTDP-4-dehydrorhamnose 3,5-epimerase (EC 5.1.3.13). Genes: SAMN02745170_02743 (A0A1M6K1L9)
  dTDP-4-dehydro-6-deoxy-alpha-D-glucose = dTDP-4-dehydro-beta-L-rhamnose [RHEA:16969]
Other members. Genes: SAMN02745170_02742 (A0A1M6K1G4)
